Protein translocation > nucleus > nucleocytoplasmic transport > nuclear pore complex (NPC) > nuclear basket > nucleoporin (NUP50)
Prasinoderma coloniale, MapMan bin assignment (PLAZA 5.0)

Identifier: 23.5.1.1.5.1
Parent bin: Protein translocation > nucleus > nucleocytoplasmic transport > nuclear pore complex (NPC) > nuclear basket

Genes assigned to this bin (1):
- PRCOL_00002651
